One subsystem of EMBL GEMs Desulfovibrio vulgaris str Hildenborough, a genome-scale metabolic model of Desulfovibrio vulgaris str Hildenborough: 6 reactions and 2 genes.
The model file names no subsystems; reactions are grouped by the subsystem or pathway that their identifiers have in BiGG, VMH, KEGG or MetaCyc, so a group may be only a fragment of its pathway.

reaction | equation | compartment | EC | gene rule | PMID
4 hydroxyphenylacetate 3 monooxygenase nadh | H+ + NADH + O2 + 4-Hydroxyphenylacetate => H2O + NAD+ + 3-4-Dihydroxyphenylacetate | cytosol | 1.14.14.9 | YP_011576.1 | -
3 4 dihydroxyphenylacetate 2 3 dioxygenase | O2 + 3-4-Dihydroxyphenylacetate => H+ + 2-Hydroxy-5-carboxymethylmuconate-Semialdehyde | cytosol | 1.13.11.15 | - | -
4 carboxy 2 hydroxymuconate 6 semialdehyde dehydrogenase | H2O + NAD+ + 2-Hydroxy-5-carboxymethylmuconate-Semialdehyde => 2 H+ + NADH + 5-Carboxymethyl-2-hydroxymuconate | cytosol | 1.2.1.60 | - | -
5 carboxy 2 oxohept 3 enedioate decarboxylation | H+ + 5-Carboxy-2-oxohept-3-enedioate => CO2 + 2-Hydroxyhepta-2-4-dienedioate | cytosol | - | YP_010096.1 | -
2hh24dd hydratase | H2O + 2-Hydroxyhepta-2-4-dienedioate => 4-Hydroxy-2-ketopimelate | cytosol | - | - | -
4h2kpi Lyase | 4-Hydroxy-2-ketopimelate => Pyruvate + Succinic semialdehyde | cytosol | 4.1.2.52 | - | -

Genes: YP_011576.1, YP_010096.1

Subsystem: 4 hydroxyphenylacetate catabolism